D-Glutamine and D-glutamate metabolism in unclassified Christensenellaceae-Catabacteriaceae (metagenomic species pangenome msp_1743)
Subsystem of Gut microbiome atlas model msp_1743, a genome-scale metabolic model of unclassified Christensenellaceae-Catabacteriaceae (metagenomic species pangenome msp_1743). It holds 3 reactions.
The model file names no subsystems; reactions are grouped by the subsystem or pathway that their identifiers have in BiGG, VMH, KEGG or MetaCyc, so a group may be only a fragment of its pathway.

1. L-Glutamate racemase, EC 5.1.1.3
   L-Glutamate <-> D-Glutamate  (cytosol)

2. UDP-N-acetylmuramoyl-L-alanine:D-glutamate ligase(ADP-forming), EC 6.3.2.9
   ATP + D-Glutamate + UDP-N-acetylmuramoyl-L-alanine -> ADP + Phosphate + H+ + UDP-N-acetylmuramoyl-L-alanyl-D-glutamate  (cytosol)

3. UDP-N-acetylmuramate:L-alanine ligase (ADP-forming), EC 6.3.2.8
   ATP + L-Alanine + UDP-MurNAc -> ADP + Phosphate + H+ + UDP-N-acetylmuramoyl-L-alanine  (cytosol)